Pathway: Naphthalene degradation - Streptomyces vietnamensis
KEGG pathway svt00626
Organism: Streptomyces vietnamensis (Prokaryotes > Bacteria > Actinomycetota > Streptomyces)
Derived from the reference map by orthology, which does not show that the pathway is active here.
Class: Metabolism > Xenobiotics biodegradation and metabolism

## Reactions
* 1-Hydroxymethylnaphthalene => 1-Naphthaldehyde. 1-Hydroxymethylnaphthalene + NAD+ <=> 1-Naphthaldehyde + NADH + H+ (R06917, EC 1.1.1.1). Catalysed by S-(hydroxymethyl)glutathione dehydrogenase / alcohol dehydrogenase: SVTN_08075, SVTN_11240, SVTN_37385; alcohol dehydrogenase, propanol-preferring: SVTN_36135.
* (2-Naphthyl)methanol => 2-Naphthaldehyde. (2-Naphthyl)methanol + NAD+ <=> 2-Naphthaldehyde + NADH + H+ (R06927, EC 1.1.1.1). Catalysed by S-(hydroxymethyl)glutathione dehydrogenase / alcohol dehydrogenase: SVTN_08075, SVTN_11240, SVTN_37385; alcohol dehydrogenase, propanol-preferring: SVTN_36135.
